Gluconeogenesis in Desulfonatronospira thiodismutans ASO3-1

Class: Carbohydrate biosynthesis. Proteins placed by automatic annotation (unreviewed entries).

Member: pyruvate, water dikinase (EC 2.7.9.2). Genes: Dthio_PD2752 (D6SKX6), Dthio_PD1404 (D6STP9)
  pyruvate + ATP + H2O = phosphoenolpyruvate + AMP + phosphate + 2 H(+) [RHEA:11364]
Member: glucose-6-phosphate isomerase (EC 5.3.1.9). Genes: pgi (Dthio_PD2801, D6SL24)
  alpha-D-glucose 6-phosphate = beta-D-fructose 6-phosphate [RHEA:11816]
Member: triose-phosphate isomerase (EC 5.3.1.1). Genes: tpiA (Dthio_PD2021, D6SPH3)
  D-glyceraldehyde 3-phosphate = dihydroxyacetone phosphate [RHEA:18585]
